Tetrahydrofolate interconversion in Bizionia argentinensis JUB59

Class: One-carbon metabolism. Proteins placed by automatic annotation (unreviewed entries).

Member: glycine hydroxymethyltransferase (EC 2.1.2.1). Genes: glyA (BZARG_2503, G2EFM1)
  (6R)-5,10-methylene-5,6,7,8-tetrahydrofolate + glycine + H2O = (6S)-5,6,7,8-tetrahydrofolate + L-serine [RHEA:15481]
Member: methenyltetrahydrofolate cyclohydrolase (EC 3.5.4.9); methylenetetrahydrofolate dehydrogenase (NADP(+)) (EC 1.5.1.5). Genes: folD (BZARG_2817, G2EAC5)
  (6R)-5,10-methenyltetrahydrofolate + H2O = (6R)-10-formyltetrahydrofolate + H(+) [RHEA:23700]
  (6R)-5,10-methylene-5,6,7,8-tetrahydrofolate + NADP(+) = (6R)-5,10-methenyltetrahydrofolate + NADPH [RHEA:22812]
